# RNA processing > pre-mRNA splicing > U12-type-intron-specific minor spliceosome > U11 small nuclear ribonucleoprotein particle (snRNP)

Organism: Davidia involucrata
Source: MapMan bin assignment (PLAZA 5.0)

RNA processing > pre-mRNA splicing > U12-type-intron-specific minor spliceosome > U11 small nuclear ribonucleoprotein particle (snRNP) > protein factor (U11-35K) (1):
- Dinv44240

RNA processing > pre-mRNA splicing > U12-type-intron-specific minor spliceosome > U11 small nuclear ribonucleoprotein particle (snRNP) > protein factor (U11-48K) (2):
Dinv03784, Dinv03782

RNA processing > pre-mRNA splicing > U12-type-intron-specific minor spliceosome > U11 small nuclear ribonucleoprotein particle (snRNP) > protein factor (U11-59K) (2):
Dinv32531 Dinv43872

Identifier: 16.2.4.1
Parent bin: RNA processing > pre-mRNA splicing > U12-type-intron-specific minor spliceosome
Child terms with annotated genes: RNA processing > pre-mRNA splicing > U12-type-intron-specific minor spliceosome > U11 small nuclear ribonucleoprotein particle (snRNP) > protein factor (U11-35K) (1); RNA processing > pre-mRNA splicing > U12-type-intron-specific minor spliceosome > U11 small nuclear ribonucleoprotein particle (snRNP) > protein factor (U11-48K) (2); RNA processing > pre-mRNA splicing > U12-type-intron-specific minor spliceosome > U11 small nuclear ribonucleoprotein particle (snRNP) > protein factor (U11-59K) (2)
